Pathway: Alanine, aspartate and glutamate metabolism - Sphingobacterium multivorum
KEGG pathway smui00250
Organism: Sphingobacterium multivorum (Prokaryotes > Bacteria > Bacteroidota > Sphingobacterium)
Genes are placed on KEGG's reference pathway by orthology. The organism may not use every step.
Class: Metabolism > Amino acid metabolism

Reactions:
Succinate semialdehyde => Succinate. Succinate semialdehyde + NAD+ + H2O <=> Succinate + NADH + H+ (R00713, EC 1.2.1.16). Catalysed by succinate-semialdehyde dehydrogenase / glutarate-semialdehyde dehydrogenase: I6J00_13125.
Succinate semialdehyde => Succinate. Succinate semialdehyde + NADP+ + H2O <=> Succinate + NADPH + H+ (R00714, EC 1.2.1.16, 1.2.1.79). Catalysed by succinate-semialdehyde dehydrogenase / glutarate-semialdehyde dehydrogenase: I6J00_13125.
L-Glutamate <=> Ammonia + 2-Oxoglutarate. L-Glutamate + NADP+ + H2O <=> 2-Oxoglutarate + Ammonia + NADPH + H+ (R00248, EC 1.4.1.13, 1.4.1.4). Catalysed by glutamate dehydrogenase (NADP+): gdhA (I6J00_03475); glutamate synthase (NADPH) large chain: gltB (I6J00_20780); glutamate synthase (NADPH) small chain: I6J00_20775.
L-Glutamine + 2-Oxoglutarate => L-Glutamate. 2 L-Glutamate + NADP+ <=> L-Glutamine + 2-Oxoglutarate + NADPH + H+ (R00114, EC 1.4.1.13). Catalysed by glutamate synthase (NADPH) large chain: gltB; glutamate synthase (NADPH) small chain: I6J00_20775.
L-Glutamate => L-Glutamine. ATP + L-Glutamate + Ammonia <=> ADP + Orthophosphate + L-Glutamine (R00253, EC 6.3.1.2). Catalysed by glutamine synthetase: I6J00_03675, I6J00_06750.
L-Glutamine => Ammonia + L-Glutamate. L-Glutamine + H2O <=> L-Glutamate + Ammonia (R00256, EC 3.5.1.2, 6.3.5.5). Catalysed by glutaminase: glsA (I6J00_03780); carbamoyl-phosphate synthase large subunit: carB (I6J00_20015); carbamoyl-phosphate synthase small subunit: carA (I6J00_08050).
L-Glutamine => Carbamoyl phosphate. 2 ATP + L-Glutamine + HCO3- + H2O <=> 2 ADP + Orthophosphate + L-Glutamate + Carbamoyl phosphate (R00575, EC 6.3.5.5). Catalysed by carbamoyl-phosphate synthase large subunit: carB; carbamoyl-phosphate synthase small subunit: carA.
2-Oxoglutaramate => 2-Oxoglutarate. 2-Oxoglutaramate + H2O <=> 2-Oxoglutarate + Ammonia (R00269, EC 3.5.1.3). Catalysed by omega-amidase: I6J00_13790.
L-Glutamine => D-Glucosamine 6-phosphate. L-Glutamine + D-Fructose 6-phosphate <=> L-Glutamate + D-Glucosamine 6-phosphate (R00768, EC 2.6.1.16). Catalysed by glutamine---fructose-6-phosphate transaminase (isomerizing): glmS (I6J00_05705).
L-Glutamine => 5-Phosphoribosylamine. 5-Phosphoribosylamine + Diphosphate + L-Glutamate <=> L-Glutamine + 5-Phospho-alpha-D-ribose 1-diphosphate + H2O (R01072, EC 2.4.2.14). Catalysed by amidophosphoribosyltransferase: I6J00_11275.
(S)-1-Pyrroline-5-carboxylate <=> L-Glutamate. (S)-1-Pyrroline-5-carboxylate + NAD+ + 2 H2O <=> L-Glutamate + NADH + H+ (R00707, EC 1.2.1.88). Catalysed by 1-pyrroline-5-carboxylate dehydrogenase: pruA (I6J00_19755).
(S)-1-Pyrroline-5-carboxylate <=> L-Glutamate. (S)-1-Pyrroline-5-carboxylate + NADP+ + 2 H2O <=> L-Glutamate + NADPH + H+ (R00708, EC 1.2.1.88). Catalysed by 1-pyrroline-5-carboxylate dehydrogenase: pruA.
L-Alanine <=> Pyruvate. L-Alanine + 2-Oxoglutarate <=> Pyruvate + L-Glutamate (R00258, EC 2.6.1.2). Catalysed by alanine-synthesizing transaminase: I6J00_12785.
Pyruvate => L-Alanine. L-Alanine + NAD+ + H2O <=> Pyruvate + Ammonia + NADH + H+ (R00396, EC 1.4.1.1). Catalysed by alanine dehydrogenase: I6J00_18580.
2-Oxosuccinamate => Oxaloacetate. 2-Oxosuccinamate + H2O <=> Oxaloacetate + Ammonia (R00348, EC 3.5.1.3). Catalysed by omega-amidase: I6J00_13790.
L-Aspartate <=> Oxaloacetate. L-Aspartate + 2-Oxoglutarate <=> Oxaloacetate + L-Glutamate (R00355, EC 2.6.1.1). Catalysed by aspartate aminotransferase: I6J00_04940, I6J00_12330.
L-Aspartate => Oxaloacetate. L-Aspartate + H2O + Oxygen <=> Oxaloacetate + Ammonia + Hydrogen peroxide (R00357, EC 1.4.3.16). Catalysed by L-aspartate oxidase: nadB (I6J00_16890).
L-Aspartate => L-Asparagine. ATP + L-Aspartate + Ammonia <=> AMP + Diphosphate + L-Asparagine (R00483, EC 6.3.1.1). Catalysed by aspartate--ammonia ligase: I6J00_08155.
L-Asparagine => L-Aspartate. L-Asparagine + H2O <=> L-Aspartate + Ammonia (R00485, EC 3.5.1.1). Catalysed by L-asparaginase: I6J00_13500; L-asparaginase / beta-aspartyl-peptidase: I6J00_18550.
L-Aspartate <=> D-Aspartate (R00491, EC 5.1.1.13). Catalysed by aspartate racemase: I6J00_17515.
L-Aspartate <=> L-Asparagine. ATP + L-Aspartate + L-Glutamine + H2O <=> AMP + Diphosphate + L-Asparagine + L-Glutamate (R00578, EC 6.3.5.4). Catalysed by asparagine synthase (glutamine-hydrolysing): asnB (I6J00_12590).
L-Aspartate => N6-(1,2-Dicarboxyethyl)-AMP. GTP + IMP + L-Aspartate <=> GDP + Orthophosphate + N6-(1,2-Dicarboxyethyl)-AMP (R01135, EC 6.3.4.4). Catalysed by adenylosuccinate synthase: I6J00_03555, I6J00_22625.
N6-(1,2-Dicarboxyethyl)-AMP => Fumarate. N6-(1,2-Dicarboxyethyl)-AMP <=> Fumarate + AMP (R01083, EC 4.3.2.2). Catalysed by adenylosuccinate lyase: purB (I6J00_12920).
L-Aspartate => N-Carbamoyl-L-aspartate. Carbamoyl phosphate + L-Aspartate <=> Orthophosphate + N-Carbamoyl-L-aspartate (R01397, EC 2.1.3.2). Catalysed by aspartate carbamoyltransferase catalytic subunit: I6J00_13540.
L-Aspartate => N-(L-Arginino)succinate. ATP + L-Citrulline + L-Aspartate <=> AMP + Diphosphate + N-(L-Arginino)succinate (R01954, EC 6.3.4.5). Catalysed by argininosuccinate synthase: argG (I6J00_19805).
N-(L-Arginino)succinate => Fumarate. N-(L-Arginino)succinate <=> Fumarate + L-Arginine (R01086, EC 4.3.2.1). Catalysed by argininosuccinate lyase: argH (I6J00_19920).

Compounds on the reference map, across all species:
Ammonia; Pyruvate; L-Glutamate; 2-Oxoglutarate; Oxaloacetate; L-Alanine; Succinate; L-Aspartate; L-Glutamine; Fumarate; L-Asparagine; Citrate; Carbamoyl phosphate; Succinate semialdehyde; 4-Aminobutanoate; D-Glucosamine 6-phosphate; D-Aspartate; N-Carbamoyl-L-aspartate; 2-Oxoglutaramate; N-Acetyl-L-aspartate; 2-Oxosuccinamate; 5-Phosphoribosylamine; N-(L-Arginino)succinate; N6-(1,2-Dicarboxyethyl)-AMP; (S)-1-Pyrroline-5-carboxylate; N-Acetylaspartylglutamate; beta-Citryl-L-glutamate; N-Acetylaspartylglutamylglutamate

Related pathways:
Glycolysis / Gluconeogenesis; Citrate cycle (TCA cycle); Arginine biosynthesis; Purine metabolism; Pyrimidine metabolism; Glycine, serine and threonine metabolism; Monobactam biosynthesis; Lysine biosynthesis; Arginine and proline metabolism; Histidine metabolism; beta-Alanine metabolism; Cyanoamino acid metabolism; D-Amino acid metabolism; Glutathione metabolism; Amino sugar and nucleotide sugar metabolism; Pyruvate metabolism; Glyoxylate and dicarboxylate metabolism; Butanoate metabolism; C5-Branched dibasic acid metabolism; Nicotinate and nicotinamide metabolism; Pantothenate and CoA biosynthesis; Porphyrin metabolism; Nitrogen metabolism
